KEGG_PROLYCOPENE_ISOMERASE
Populus trichocarpa, PlantGSEA

prolycopene isomerase

Genes (2):
- Potri.006G199600
- Potri.016G066000
